Organism: Capsicum annuum
Source: MapMan bin assignment (PLAZA 5.0)

Genes assigned to this bin (1):
- CAN.G358.106

MapMan bin: RNA processing > pre-mRNA splicing > U2-type-intron-specific major spliceosome > U1 small nuclear ribonucleoprotein particle (snRNP) > protein factor (U1-70K)
Identifier: 16.2.1.1.1
Parent bin: RNA processing > pre-mRNA splicing > U2-type-intron-specific major spliceosome > U1 small nuclear ribonucleoprotein particle (snRNP)
